S-adenosyl-L-methionine biosynthesis in Micromonospora yangpuensis

Class: Amino-acid biosynthesis. Proteins placed by automatic annotation (unreviewed entries).

Sub-pathway: S-adenosyl-L-methionine from L-methionine
Step 1 of 1: methionine adenosyltransferase (EC 2.5.1.6). Genes: metK (GA0070617_2496, A0A1C6UII8)
  L-methionine + ATP + H2O = S-adenosyl-L-methionine + phosphate + diphosphate [RHEA:21080]
